A KEGG organism pathway
Organism: Amycolatopsis albispora (Prokaryotes > Bacteria > Actinomycetota > Amycolatopsis)
Genes are placed on KEGG's reference pathway by orthology. The organism may not use every step.

## Reaction sequence 1
(1) Propanoyl-CoA => (S)-Methylmalonyl-CoA. ATP + Propanoyl-CoA + HCO3- <=> ADP + Orthophosphate + (S)-Methylmalonyl-CoA (R01859, EC 6.4.1.3). Catalysed by propionyl-CoA carboxylase beta subunit: A4R43_35355; acetyl-CoA/propionyl-CoA/long-chain acyl-CoA carboxylase, biotin carboxylase, biotin carboxyl carrier protein: A4R43_35050; acetyl-CoA/propionyl-CoA carboxylase carboxyl transferase subunit: A4R43_05600, A4R43_37755; propionyl-CoA/long-chain acyl-CoA carboxylase carboxyl transferase subunit: A4R43_35135; acyl-CoA carboxylase epsilon subunit: A4R43_35130.
(2) (S)-Methylmalonyl-CoA <=> (R)-Methylmalonyl-CoA. (R)-Methylmalonyl-CoA <=> (S)-Methylmalonyl-CoA (R02765, EC 5.1.99.1). Catalysed by methylmalonyl-CoA/ethylmalonyl-CoA epimerase: A4R43_20560.
(3) (R)-Methylmalonyl-CoA <=> Succinyl-CoA (R00833, EC 5.4.99.2). Catalysed by methylmalonyl-CoA mutase: A4R43_34965, A4R43_34970.

## Further reactions
  Propanoyl-CoA <=> Propenoyl-CoA. Propanoyl-CoA + Oxygen <=> Propenoyl-CoA + Hydrogen peroxide (R12356, EC 1.3.3.6). Catalysed by acyl-CoA oxidase: A4R43_23645.
  Propenoyl-CoA <=> 3-Hydroxypropionyl-CoA. 3-Hydroxypropionyl-CoA <=> Propenoyl-CoA + H2O (R03045, EC 4.2.1.17). Catalysed by enoyl-CoA hydratase: A4R43_20420, A4R43_33245; 3-hydroxyacyl-CoA dehydrogenase / enoyl-CoA hydratase / 3-hydroxybutyryl-CoA epimerase: A4R43_22850.
  3-Oxopropanoate => Acetyl-CoA. 3-Oxopropanoate + CoA + NAD+ <=> Acetyl-CoA + CO2 + NADH + H+ (R00705, EC 1.2.1.18, 1.2.1.27). Catalysed by malonate-semialdehyde dehydrogenase (acetylating) / methylmalonate-semialdehyde dehydrogenase: A4R43_01740, A4R43_39630.
  3-Oxopropanoate => Acetyl-CoA. 3-Oxopropanoate + CoA + NADP+ <=> Acetyl-CoA + CO2 + NADPH + H+ (R00706, EC 1.2.1.18). Catalysed by malonate-semialdehyde dehydrogenase (acetylating) / methylmalonate-semialdehyde dehydrogenase: A4R43_01740, A4R43_39630.
  (Z)-But-2-ene-1,2,3-tricarboxylate <=> (2S,3R)-3-Hydroxybutane-1,2,3-tricarboxylate. (2S,3R)-3-Hydroxybutane-1,2,3-tricarboxylate <=> (Z)-But-2-ene-1,2,3-tricarboxylate + H2O (R04425, EC 4.2.1.99). Catalysed by aconitate hydratase A / 2-methylisocitrate dehydratase: A4R43_02065, A4R43_03280, acnA (A4R43_11120).
  (2S,3R)-3-Hydroxybutane-1,2,3-tricarboxylate <=> Succinate. (2S,3R)-3-Hydroxybutane-1,2,3-tricarboxylate <=> Pyruvate + Succinate (R00409, EC 4.1.3.30). Catalysed by isocitrate/methylisocitrate lyase: A4R43_20220.
  Propanoyl-CoA <=> Propionyladenylate. Propionyladenylate + CoA <=> AMP + Propanoyl-CoA (R00926, EC 6.2.1.1, 6.2.1.17). Catalysed by acetyl-CoA synthetase: A4R43_05650, A4R43_11280, A4R43_27085; propionyl-CoA synthetase: prpE (A4R43_24160).
  Propionyladenylate <=> Propanoate. ATP + Propanoate <=> Diphosphate + Propionyladenylate (R01354, EC 6.2.1.1, 6.2.1.17). Catalysed by acetyl-CoA synthetase: A4R43_05650, A4R43_11280, A4R43_27085; propionyl-CoA synthetase: prpE.
  Thiamin diphosphate + 2-Oxobutanoate => 2-(alpha-Hydroxypropyl)thiamine diphosphate. 2-Oxobutanoate + Thiamin diphosphate <=> 2-(alpha-Hydroxypropyl)thiamine diphosphate + CO2 (R10996, EC 1.2.4.4). Catalysed by 2-oxoisovalerate dehydrogenase E1 component subunit alpha: A4R43_31150, A4R43_41635; 2-oxoisovalerate dehydrogenase E1 component subunit beta: A4R43_31145, A4R43_41640.
  2-(alpha-Hydroxypropyl)thiamine diphosphate + Enzyme N6-(lipoyl)lysine <=> Enzyme N6-(S-propyldihydrolipoyl)lysine + Thiamin diphosphate (R10997, EC 1.2.4.4). Catalysed by 2-oxoisovalerate dehydrogenase E1 component subunit alpha: A4R43_31150, A4R43_41635; 2-oxoisovalerate dehydrogenase E1 component subunit beta: A4R43_31145, A4R43_41640.
  Enzyme N6-(S-propyldihydrolipoyl)lysine => Enzyme N6-(dihydrolipoyl)lysine + Propanoyl-CoA. Propanoyl-CoA + Enzyme N6-(dihydrolipoyl)lysine <=> CoA + Enzyme N6-(S-propyldihydrolipoyl)lysine (R10998, EC 2.3.1.168). Catalysed by 2-oxoisovalerate dehydrogenase E2 component (dihydrolipoyl transacylase): A4R43_31140, A4R43_41645.
  Enzyme N6-(dihydrolipoyl)lysine => Enzyme N6-(lipoyl)lysine. Enzyme N6-(dihydrolipoyl)lysine + NAD+ <=> Enzyme N6-(lipoyl)lysine + NADH + H+ (R07618, EC 1.8.1.4). Catalysed by dihydrolipoyl dehydrogenase: A4R43_17820, A4R43_18940.
  Propanoate <=> Propanoyl phosphate. ATP + Propanoate <=> ADP + Propanoyl phosphate (R01353, EC 2.7.2.1). Catalysed by acetate kinase: A4R43_15585.
  beta-Alanine <=> 3-Oxopropanoate. beta-Alanine + 2-Oxoglutarate <=> 3-Oxopropanoate + L-Glutamate (R00908, EC 2.6.1.19). Catalysed by 4-aminobutyrate aminotransferase: A4R43_22810, A4R43_39625; 4-aminobutyrate aminotransferase / (S)-3-amino-2-methylpropionate transaminase / 5-aminovalerate transaminase: A4R43_36215.
  Acetyl-CoA => Malonyl-CoA. ATP + Acetyl-CoA + HCO3- <=> ADP + Orthophosphate + Malonyl-CoA (R00742, EC 6.4.1.2). Catalysed by acetyl-CoA carboxylase biotin carboxyl carrier protein: A4R43_23135; acetyl-CoA/propionyl-CoA/long-chain acyl-CoA carboxylase, biotin carboxylase, biotin carboxyl carrier protein: A4R43_35050; acetyl-CoA/propionyl-CoA carboxylase carboxyl transferase subunit: A4R43_05600, A4R43_37755.
  (S)-Methylmalonate semialdehyde => Propanoyl-CoA. (S)-Methylmalonate semialdehyde + CoA + NAD+ <=> Propanoyl-CoA + CO2 + NADH + H+ (R00935, EC 1.2.1.27). Catalysed by malonate-semialdehyde dehydrogenase (acetylating) / methylmalonate-semialdehyde dehydrogenase: A4R43_01740, A4R43_39630.
  Succinate <=> Succinyl-CoA. ATP + Succinate + CoA <=> ADP + Orthophosphate + Succinyl-CoA (R00405, EC 6.2.1.5). Catalysed by succinyl-CoA synthetase alpha subunit: A4R43_05765, A4R43_34470; succinyl-CoA synthetase beta subunit: A4R43_05760, A4R43_34465.

This pathway is Propanoate metabolism - Amycolatopsis albispora.
KEGG pathway aab00640
Class: Metabolism > Carbohydrate metabolism

## Modules complete in this genome
  Propanoyl-CoA metabolism, propanoyl-CoA => succinyl-CoA (M00741)
